One subsystem of Gut microbiome atlas model msp_0673, a genome-scale metabolic model of unclassified Clostridiales 4 (metagenomic species pangenome msp_0673): 10 reactions.
The model file names no subsystems; reactions are grouped by the subsystem or pathway that their identifiers have in BiGG, VMH, KEGG or MetaCyc, so a group may be only a fragment of its pathway.

reaction | equation | compartment | EC | gene rule | PMID
Glycerol:NAD+ oxidoreductase | NADH + H+ + Glycerone → NAD + Glycerol | cytosol | 1.1.1.6 | - | -
Glycerol:NAD+ oxidoreductase | NADH + H+ + D-Glyceraldehyde → NAD + Glycerol | cytosol | 1.1.1.1, 1.1.1.2, 1.1.1.21, 1.1.1.72 | - | -
Glycerol:NADP+ oxidoreductase | NADPH + H+ + D-Glyceraldehyde → NADP + Glycerol | cytosol | 1.1.1.1, 1.1.1.2, 1.1.1.21, 1.1.1.72 | - | -
Glycerol-ester acylhydrolase | H2O + Glyceride → Carboxylic acid + H+ + Glycerol | cytosol | 3.1.1.23, 3.1.1.79 | - | -
D-Glyceraldehyde:NAD+ oxidoreductase | H2O + NAD + D-Glyceraldehyde → NADH + 2 H+ + Glycerate | cytosol | 1.2.1.3 | - | -
acyl-CoA:sn-glycerol-3-phosphate 1-O-acyltransferase | Glycerol-3-phosphate + Acyl-CoA → CoA + 1-Acyl-sn-glycerol 3-phosphate | cytosol | 2.3.1.15 | - | -
1-acylglycerol-3-phosphate O-acyltransferase | 1-Acyl-sn-glycerol 3-phosphate + Acyl-CoA → CoA + 1,2-diacyl-sn-glycerol 3-phosphate | cytosol | 2.3.1.51 | - | -
ATP:1,2-diacylglycerol 3-phosphotransferase | ATP + 1,2-Diacyl-sn-glycerol → ADP + 1,2-diacyl-sn-glycerol 3-phosphate | cytosol | 2.7.1.107 | - | -
UDP-sulfoquinovose:diacylglycerol alpha-D-sulfoquinovosyltransferase | UDP-6-sulfoquinovose + 1,2-Diacyl-sn-glycerol ⇌ UDP + SQDG | cytosol | 2.4.1.- | - | -
Digalactosyl-diacylglycerol galactohydrolase | H2O + DGDG → Galactose + MGDG | cytosol | 3.2.1.22 | - | -

Subsystem: Glycerolipid metabolism